Fructose and mannose metabolism in Streptomyces himastatinicus ATCC 53653
Subsystem of EMBL GEMs Streptomyces himastatinicus ATCC 53653, a genome-scale metabolic model of Streptomyces himastatinicus ATCC 53653. It holds 3 reactions and 10 genes.
The model file names no subsystems; reactions are grouped by the subsystem or pathway that their identifiers have in BiGG, VMH, KEGG or MetaCyc, so a group may be only a fragment of its pathway.

- D-Fructose 1-phosphate <=> Dihydroxyacetone phosphate + D-Glyceraldehyde in the cytosol. D Fructose 1 phosphate D glyceraldehyde 3 phosphate lyase (EC 4.1.2.13), encoded by WP_009712477.1 or WP_050800102.1.
- GTP + H+ + D-Mannose 1-phosphate => GDP-D-mannose + Diphosphate in the cytosol. Mannose 1 phosphate guanylyltransferase (EC 2.7.7.13), encoded by WP_009712539.1 or WP_009713883.1 or WP_009716937.1 or WP_009717399.1.
- Nicotinamide adenine dinucleotide + D-Sorbitol => D-Fructose + H+ + Nicotinamide adenine dinucleotide - reduced in the cytosol. D sorbitol dehydrogenase  D fructose producing (EC 1.1.1.15), encoded by WP_009712767.1 or WP_009718234.1 or WP_009718253.1 or WP_078510243.1.